Pathway: Glycolysis / Gluconeogenesis - Candidatus Pseudomonas adelgestsugas
KEGG pathway pade00010
Organism: Candidatus Pseudomonas adelgestsugas (Prokaryotes > Bacteria > other Gammaproteobacteria > Pseudomonas)
Projected from a reference pathway through KEGG orthologs, so not all of it need apply to this organism.
Class: Metabolism > Carbohydrate metabolism

Glycolysis is the process of converting glucose into pyruvate and generating small amounts of ATP (energy) and NADH (reducing power). It is a central pathway that produces important precursor metabolites: six-carbon compounds of glucose-6P and fructose-6P and three-carbon compounds of glycerone-P, glyceraldehyde-3P, glycerate-3P, phosphoenolpyruvate, and pyruvate. Acetyl-CoA, another important precursor metabolite, is produced by oxidative decarboxylation of pyruvate. When the enzyme genes of this pathway are examined in completely sequenced genomes, the reaction steps of three-carbon compounds from glycerone-P to pyruvate form a conserved core module, which is found in almost all organisms and which sometimes contains operon structures in bacterial genomes. Gluconeogenesis is a synthesis pathway of glucose from noncarbohydrate precursors. It is essentially a reversal of glycolysis with minor variations of alternative paths.

[Gluconeogenesis, oxaloacetate => fructose-6P (module M00003, complete in this genome)]
1) Oxaloacetate => Phosphoenolpyruvate. ATP + Oxaloacetate <=> ADP + Phosphoenolpyruvate + CO2 (R00341, EC 4.1.1.49). Catalysed by phosphoenolpyruvate carboxykinase (ATP): pckA (C3B55_00148).
2) Phosphoenolpyruvate <=> 2-Phospho-D-glycerate. 2-Phospho-D-glycerate <=> Phosphoenolpyruvate + H2O (R00658, EC 4.2.1.11). Catalysed by enolase 1/2/3: eno (C3B55_00752).
3) 2-Phospho-D-glycerate <=> 3-Phospho-D-glycerate (R01518, EC 5.4.2.12). Catalysed by 2,3-bisphosphoglycerate-independent phosphoglycerate mutase: gpmI (C3B55_00164).
4) 3-Phospho-D-glycerate <=> 3-Phospho-D-glyceroyl phosphate. ATP + 3-Phospho-D-glycerate <=> ADP + 3-Phospho-D-glyceroyl phosphate (R01512, EC 2.7.2.3). Catalysed by phosphoglycerate kinase: pgk (C3B55_00103).
5) 3-Phospho-D-glyceroyl phosphate <=> D-Glyceraldehyde 3-phosphate. D-Glyceraldehyde 3-phosphate + Orthophosphate + NAD+ <=> 3-Phospho-D-glyceroyl phosphate + NADH + H+ (R01061, EC 1.2.1.12). Catalysed by glyceraldehyde 3-phosphate dehydrogenase (phosphorylating): gap (C3B55_00712).
6) D-Glyceraldehyde 3-phosphate <=> Glycerone phosphate (R01015, EC 5.3.1.1). Catalysed by triosephosphate isomerase (TIM): tpiA (C3B55_00368).
7) Glycerone phosphate + D-Glyceraldehyde 3-phosphate <=> D-Fructose 1,6-bisphosphate. D-Fructose 1,6-bisphosphate <=> Glycerone phosphate + D-Glyceraldehyde 3-phosphate (R01068, EC 4.1.2.13). Catalysed by fructose-bisphosphate aldolase, class II: fda (C3B55_00104).
8) D-Fructose 1,6-bisphosphate => D-Fructose 6-phosphate. D-Fructose 1,6-bisphosphate + H2O <=> D-Fructose 6-phosphate + Orthophosphate (R00762, EC 3.1.3.11). Catalysed by fructose-1,6-bisphosphatase I: fbp (C3B55_00171).

[Pyruvate oxidation, pyruvate => acetyl-CoA (module M00307, complete in this genome)]
1) Pyruvate + Thiamin diphosphate => 2-(alpha-Hydroxyethyl)thiamine diphosphate. Pyruvate + Thiamin diphosphate <=> 2-(alpha-Hydroxyethyl)thiamine diphosphate + CO2 (R00014, EC 1.2.4.1). Catalysed by pyruvate dehydrogenase E1 component: aceE (C3B55_00196).
2) 2-(alpha-Hydroxyethyl)thiamine diphosphate + Enzyme N6-(lipoyl)lysine <=> [Dihydrolipoyllysine-residue acetyltransferase] S-acetyldihydrolipoyllysine + Thiamin diphosphate (R03270, EC 1.2.4.1). Catalysed by pyruvate dehydrogenase E1 component: aceE.
3) [Dihydrolipoyllysine-residue acetyltransferase] S-acetyldihydrolipoyllysine <=> Acetyl-CoA + Enzyme N6-(dihydrolipoyl)lysine. Acetyl-CoA + Enzyme N6-(dihydrolipoyl)lysine <=> CoA + [Dihydrolipoyllysine-residue acetyltransferase] S-acetyldihydrolipoyllysine (R02569, EC 2.3.1.12). Catalysed by pyruvate dehydrogenase E2 component (dihydrolipoyllysine-residue acetyltransferase): aceF (C3B55_00195).
- Alternative to steps 1-3: Pyruvate => Acetyl-CoA. Pyruvate + CoA + NAD+ <=> Acetyl-CoA + CO2 + NADH + H+ (R00209, EC 1.2.1.104). Catalysed by pyruvate dehydrogenase E1 component: aceE; dihydrolipoyl dehydrogenase: lpdG (C3B55_00659); pyruvate dehydrogenase E2 component (dihydrolipoyllysine-residue acetyltransferase): aceF.
4) Enzyme N6-(dihydrolipoyl)lysine <=> Enzyme N6-(lipoyl)lysine. Enzyme N6-(dihydrolipoyl)lysine + NAD+ <=> Enzyme N6-(lipoyl)lysine + NADH + H+ (R07618, EC 1.8.1.4). Catalysed by dihydrolipoyl dehydrogenase: lpdG.

[Glycolysis (Embden-Meyerhof pathway), glucose => pyruvate (module M00001, partly present)]
1) alpha-D-Glucose => alpha-D-Glucose 6-phosphate. Reaction R01786 or R02189 or R09085. No gene is listed for this step.
2) alpha-D-Glucose 6-phosphate <=> D-Fructose 6-phosphate (R13199, EC 5.3.1.9). Catalysed by glucose-6-phosphate isomerase: pgi (C3B55_00379).
3) D-Fructose 6-phosphate => D-Fructose 1,6-bisphosphate. Reaction R00756 or R05805. No gene is listed for this step.
4) D-Fructose 1,6-bisphosphate <=> Glycerone phosphate + D-Glyceraldehyde 3-phosphate. Reaction R01068 (fda), as in step 7 of module M00003.
5) Glycerone phosphate <=> D-Glyceraldehyde 3-phosphate. Reaction R01015 (tpiA), as in step 6 of module M00003.
6) D-Glyceraldehyde 3-phosphate <=> 3-Phospho-D-glyceroyl phosphate. Reaction R01061 (gap), as in step 5 of module M00003.
7) 3-Phospho-D-glyceroyl phosphate <=> 3-Phospho-D-glycerate. Reaction R01512 (pgk), as in step 4 of module M00003.
8) 3-Phospho-D-glycerate <=> 2-Phospho-D-glycerate. Reaction R01518 (gpmI), as in step 3 of module M00003.
9) 2-Phospho-D-glycerate <=> Phosphoenolpyruvate. Reaction R00658 (eno), as in step 2 of module M00003.
10) Phosphoenolpyruvate => Pyruvate. ATP + Pyruvate <=> ADP + Phosphoenolpyruvate (R00200, EC 2.7.1.40). Catalysed by pyruvate kinase: pykA (C3B55_00925).

[Further reactions]
- alpha-D-Glucose 6-phosphate <=> beta-D-Glucose 6-phosphate (R02739, EC 5.3.1.9). Catalysed by glucose-6-phosphate isomerase: pgi.
- alpha-D-Glucose 6-phosphate <=> beta-D-Fructose 6-phosphate (R02740, EC 5.3.1.9). Catalysed by glucose-6-phosphate isomerase: pgi.
- D-Glucose 1-phosphate <=> alpha-D-Glucose 6-phosphate (R00959, EC 5.4.2.2). Catalysed by phosphomannomutase / phosphoglucomutase: algC (C3B55_00031).

[Compounds on the reference map, across all species]
Pyruvate; Acetyl-CoA; D-Glucose; Acetate; Oxaloacetate; Thiamin diphosphate; Phosphoenolpyruvate; Acetaldehyde; D-Fructose 6-phosphate; D-Glucose 1-phosphate; Glycerone phosphate; D-Glyceraldehyde 3-phosphate; (S)-Lactate; 3-Phospho-D-glycerate; beta-D-Glucose; 3-Phospho-D-glyceroyl phosphate; alpha-D-Glucose; D-Fructose 1,6-bisphosphate; Ethanol; 2-Phospho-D-glycerate; alpha-D-Glucose 6-phosphate; 2,3-Bisphospho-D-glycerate; beta-D-Glucose 6-phosphate; Salicin; 2-(alpha-Hydroxyethyl)thiamine diphosphate; Arbutin; Arbutin 6-phosphate; Salicin 6-phosphate; Enzyme N6-(lipoyl)lysine; Enzyme N6-(dihydrolipoyl)lysine; [Dihydrolipoyllysine-residue acetyltransferase] S-acetyldihydrolipoyllysine

[Modules complete in this genome]
- Glycolysis, core module involving three-carbon compounds (M00002)
- Gluconeogenesis, oxaloacetate => fructose-6P (M00003)
- Pyruvate oxidation, pyruvate => acetyl-CoA (M00307)

[Related pathways]
- Citrate cycle (TCA cycle); Pentose phosphate pathway; Starch and sucrose metabolism; Pyruvate metabolism; Propanoate metabolism; Carbon fixation by Calvin cycle
